Phospholipid metabolism in Streptococcus anginosus subsp. whileyi CCUG 39159

Class: Lipid metabolism. Proteins placed by automatic annotation (unreviewed entries).

Member: acyl phosphate:glycerol-3-phosphate acyltransferase (EC 2.3.1.275). Genes: plsY (HMPREF1043_1056, I0SCL9)
  an acyl phosphate + sn-glycerol 3-phosphate = a 1-acyl-sn-glycero-3-phosphate + phosphate [RHEA:34075]
Member: phosphate acyltransferase (EC 2.3.1.274). Genes: plsX (HMPREF1043_1525, I0SC10)
  a fatty acyl-[ACP] + phosphate = an acyl phosphate + holo-[ACP] [RHEA:42292]
